Organism: Paenirhizobium selenitireducens ATCC BAA-1503. Proteins placed by automatic annotation (unreviewed entries).

Sub-pathway: GMP from XMP (L-Gln route)
Step 1 of 1: GMP synthase (glutamine-hydrolyzing) (EC 6.3.5.2). Genes: guaA (RHIZ70_1381, A0A376ADZ5)
  XMP + L-glutamine + ATP + H2O = GMP + L-glutamate + AMP + diphosphate + 2 H(+) [RHEA:11680]

Pathway: GMP biosynthesis (purine metabolism) in Paenirhizobium selenitireducens ATCC BAA-1503.
